One subsystem of EMBL GEMs Gemella asaccharolytica KA00071, a genome-scale metabolic model of Gemella asaccharolytica KA00071: 5 reactions and 5 genes.
The model file names no subsystems; reactions are grouped by the subsystem or pathway that their identifiers have in BiGG, VMH, KEGG or MetaCyc, so a group may be only a fragment of its pathway.

- ATP + (R)-Glycerate => D-Glycerate 2-phosphate + ADP + H+ in the cytosol. Glycerate kinase (EC 2.7.1.31), no gene assigned.
- 3-Phospho-D-glycerate + NAD+ => 3-Phosphohydroxypyruvate + H+ + NADH in the cytosol. Phosphoglycerate dehydrogenase (EC 1.1.1.95), no gene assigned.
- 3-Phosphohydroxypyruvate + L-Glutamate => 2-Oxoglutarate + O-Phospho-L-serine in the cytosol. Phosphoserine transaminase (EC 2.6.1.52), encoded by WP_066129070.1.
- H2O + O-Phospho-L-serine => Phosphate + L-Serine in the cytosol. Phosphoserine phosphatase (L-serine) (EC 3.1.3.3), encoded by WP_066131242.1.
- L-Serine => Ammonium + Pyruvate in the cytosol. L-serine deaminase (EC 4.3.1.19), encoded by WP_066130917.1 or (WP_066129078.1 and WP_066129081.1).

Genes: WP_066129070.1, WP_066131242.1, WP_066130917.1, WP_066129078.1, WP_066129081.1

Subsystem: Glycine and Serine Metabolism